Organism: Candidatus Tokpelaia hoelldobleri. Proteins placed by automatic annotation (unreviewed entries).

Sub-pathway: AMP from ADP
Step 1 of 1: adenylate kinase (EC 2.7.4.3). Genes: adk (BHV28_05600, A0A1U9JTT1)
  AMP + ATP = 2 ADP [RHEA:12973]

Pathway: AMP biosynthesis via salvage pathway (purine metabolism) in Candidatus Tokpelaia hoelldobleri.
